Pathway: Non-homologous end-joining - Moschus berezovskii (Chinese forest musk deer)
KEGG pathway mbez03450
Organism: Moschus berezovskii (Chinese forest musk deer) (Eukaryotes > Animals > Mammals > Artiodactyla)
Genes are placed on KEGG's reference pathway by orthology. The organism may not use every step.
Class: Genetic Information Processing > Replication and repair

Nonhomologous end joining (NHEJ) eliminates DNA double-strand breaks (DSBs) by direct ligation. NHEJ involves binding of the KU heterodimer to double-stranded DNA ends, recruitment of DNA-PKcs (MRX complex in yeast), processing of ends, and recruitment of the DNA ligase IV (LIG4)-XRCC4 complex, which brings about ligation. A recent study shows that bacteria accomplish NHEJ using just two proteins (Ku and DNA ligase), whereas eukaryotes require many factors. NHEJ repairs DSBs at all stages of the cell cycle, bringing about the ligation of two DNA DSBs without the need for sequence homology, and so is error-prone.

Genes
  DNTT (129555968): DNA nucleotidylexotransferase [K00977; EC 2.7.7.31]
  POLL (129555423): DNA polymerase lambda isoform X1 [K03512; EC 2.7.7.7, 4.2.99.-]
  POLM (129552567): DNA-directed DNA/RNA polymerase mu isoform X1 [K03513; EC 2.7.7.7]
  FEN1 (129548884): flap endonuclease 1 [K04799; EC 3.1.-.-]
  PRKDC (129560536): DNA-dependent protein kinase catalytic subunit isoform X1 [K06642; EC 2.7.11.1]
  LIG4 (129556501): DNA ligase 4 [K10777; EC 6.5.1.1]
  MRE11 (129554227): double-strand break repair protein MRE11 isoform X1 [K10865]
  RAD50 (129558700): DNA repair protein RAD50 [K10866; EC 3.6.-.-]
  XRCC6 (129536726): X-ray repair cross-complementing protein 6 [K10884]
  XRCC5 (129538563): X-ray repair cross-complementing protein 5 [K10885]
  XRCC4 (129558009): DNA repair protein XRCC4 [K10886]
  DCLRE1C (129558211): protein artemis isoform X1 [K10887; EC 3.1.-.-]
  NHEJ1 (129538101): non-homologous end-joining factor 1 [K10980]
